A KEGG organism pathway
Organism: Cytobacillus kochii (Prokaryotes > Bacteria > Bacilli > Cytobacillus)
Genes are placed on KEGG's reference pathway by orthology. The organism may not use every step.

[Reaction sequence 1]
1) D-Fructose 6-phosphate => D-Glucosamine 6-phosphate. L-Glutamine + D-Fructose 6-phosphate <=> L-Glutamate + D-Glucosamine 6-phosphate (R00768, EC 2.6.1.16). Catalysed by glutamine---fructose-6-phosphate transaminase (isomerizing): glmS (CKF48_09205).
2) D-Glucosamine 6-phosphate <=> alpha-D-Glucosamine 1-phosphate. alpha-D-Glucosamine 1-phosphate <=> D-Glucosamine 6-phosphate (R02060, EC 5.4.2.10). Catalysed by phosphoglucosamine mutase: CKF48_09210.
3) alpha-D-Glucosamine 1-phosphate => N-Acetyl-alpha-D-glucosamine 1-phosphate. Acetyl-CoA + alpha-D-Glucosamine 1-phosphate <=> CoA + N-Acetyl-alpha-D-glucosamine 1-phosphate (R05332, EC 2.3.1.157). Catalysed by bifunctional UDP-N-acetylglucosamine pyrophosphorylase / glucosamine-1-phosphate N-acetyltransferase: glmU (CKF48_10555).
4) N-Acetyl-alpha-D-glucosamine 1-phosphate => UDP-N-acetyl-alpha-D-glucosamine. UTP + N-Acetyl-alpha-D-glucosamine 1-phosphate <=> Diphosphate + UDP-N-acetyl-alpha-D-glucosamine (R00416, EC 2.7.7.23). Catalysed by bifunctional UDP-N-acetylglucosamine pyrophosphorylase / glucosamine-1-phosphate N-acetyltransferase: glmU.
5) UDP-N-acetyl-alpha-D-glucosamine => UDP-N-acetyl-3-(1-carboxyvinyl)-D-glucosamine. Phosphoenolpyruvate + UDP-N-acetyl-alpha-D-glucosamine <=> UDP-N-acetyl-3-(1-carboxyvinyl)-D-glucosamine + Orthophosphate (R00660, EC 2.5.1.7). Catalysed by UDP-N-acetylglucosamine 1-carboxyvinyltransferase: CKF48_12150, murA (CKF48_12375).
6) UDP-N-acetyl-3-(1-carboxyvinyl)-D-glucosamine => UDP-N-acetylmuramate. UDP-N-acetylmuramate + NAD+ <=> UDP-N-acetyl-3-(1-carboxyvinyl)-D-glucosamine + NADH + H+ (R03191, EC 1.3.1.98). Catalysed by UDP-N-acetylmuramate dehydrogenase: CKF48_01065, CKF48_21455. Alternatively: UDP-N-acetylmuramate + NADP+ <=> UDP-N-acetyl-3-(1-carboxyvinyl)-D-glucosamine + NADPH + H+ (R03192, EC 1.3.1.98). Catalysed by UDP-N-acetylmuramate dehydrogenase: CKF48_01065, CKF48_21455.

[Reaction sequence 2]
1) alpha-D-Glucose => alpha-D-Glucose 6-phosphate. ATP + alpha-D-Glucose <=> ADP + alpha-D-Glucose 6-phosphate (R01786, EC 2.7.1.2). Catalysed by glucokinase: CKF48_17925.
2) alpha-D-Glucose 6-phosphate <=> D-Glucose 1-phosphate. D-Glucose 1-phosphate <=> alpha-D-Glucose 6-phosphate (R00959, EC 5.4.2.2). Catalysed by phosphoglucomutase: CKF48_02910.
3) D-Glucose 1-phosphate <=> UDP-glucose. UTP + D-Glucose 1-phosphate <=> Diphosphate + UDP-glucose (R00289, EC 2.7.7.9). Catalysed by UTP--glucose-1-phosphate uridylyltransferase: CKF48_03640, galU (CKF48_13400), galU (CKF48_15165).

[Further reactions]
  UDP-glucose => UDP-glucuronate. UDP-glucose + H2O + 2 NAD+ <=> UDP-glucuronate + 2 NADH + 2 H+ (R00286, EC 1.1.1.22). Catalysed by UDPglucose 6-dehydrogenase: CKF48_03635.
  UDP-glucose <=> UDP-alpha-D-galactose (R00291, EC 5.1.3.2). Catalysed by UDP-glucose 4-epimerase: galE (CKF48_15195), CKF48_22485.
  UDP-N-acetyl-alpha-D-glucosamine <=> UDP-N-acetyl-D-mannosamine (R00420, EC 5.1.3.14). Catalysed by UDP-N-acetylglucosamine 2-epimerase (non-hydrolysing): CKF48_12250.
  N-Acetyl-D-glucosamine 6-phosphate => D-Glucosamine 6-phosphate. N-Acetyl-D-glucosamine 6-phosphate + H2O <=> D-Glucosamine 6-phosphate + Acetate (R02059, EC 3.5.1.25). Catalysed by N-acetylglucosamine-6-phosphate deacetylase: nagA (CKF48_13795).
  Chitobiose => N-Acetyl-D-glucosamine. Chitobiose + H2O <=> 2 N-Acetyl-D-glucosamine (R00022, EC 3.2.1.52). Catalysed by beta-N-acetylhexosaminidase: CKF48_20215, CKF48_23395.
  alpha-D-Glucose 6-phosphate <=> beta-D-Fructose 6-phosphate (R02740, EC 5.3.1.9). Catalysed by glucose-6-phosphate isomerase: CKF48_15070.
  alpha-D-Glucose 6-phosphate <=> D-Fructose 6-phosphate (R13199, EC 5.3.1.9). Catalysed by glucose-6-phosphate isomerase: CKF48_15070.
  D-Glucose 1-phosphate <=> ADP-glucose. ATP + D-Glucose 1-phosphate <=> Diphosphate + ADP-glucose (R00948, EC 2.7.7.27). Catalysed by glucose-1-phosphate adenylyltransferase: CKF48_15515, CKF48_15520.
  D-Fructose => D-Fructose 6-phosphate. ATP + D-Fructose <=> ADP + D-Fructose 6-phosphate (R00760, EC 2.7.1.4). Catalysed by fructokinase: CKF48_05270.

The pathway described above: Amino sugar and nucleotide sugar metabolism - Cytobacillus kochii
KEGG pathway bko00520
Class: Metabolism > Glycan biosynthesis and metabolism

[Modules complete in this genome]
  UDP-Glc biosynthesis, Glc => UDP-Glc (M00549)
  UDP-GlcNAc biosynthesis, prokaryotes, Fru-6P => UDP-GlcNAc (M00909)
  UDP-MurNAc biosynthesis, Fru-6P => UDP-MurNAc (M00995)
